Bacterial cellulose biosynthesis in Achromobacter arsenitoxydans SY8

Class: Glycan metabolism. Proteins placed by automatic annotation (unreviewed entries).

Other members. Genes: KYC_15862 (H0F8S4)
